Phospholipid metabolism in Propioniciclava tarda

Class: Lipid metabolism. Proteins placed by automatic annotation (unreviewed entries).

Other members. Genes: pgsA (ET996_03590, A0A4Q9KNK4)
